Chorismate biosynthesis in Desulfonatronum thiosulfatophilum

Class: Metabolic intermediate biosynthesis. Proteins placed by automatic annotation (unreviewed entries).

Sub-pathway: chorismate from D-erythrose 4-phosphate and phosphoenolpyruvate
Step 3 of 7: 3-dehydroquinate dehydratase (EC 4.2.1.10). Genes: aroQ (SAMN05660653_02338, A0A1G6DRC5)
  3-dehydroquinate = 3-dehydroshikimate + H2O [RHEA:21096]
Step 4 of 7: shikimate dehydrogenase (NADP(+)) (EC 1.1.1.25). Genes: aroE (SAMN05660653_00783, A0A1G6B809)
  shikimate + NADP(+) = 3-dehydroshikimate + NADPH + H(+) [RHEA:17737]
Step 5 of 7: shikimate kinase (EC 2.7.1.71). Genes: aroK (SAMN05660653_00329, A0A1G6AGZ9), aroK (SAMN05660653_02515, A0A1G6E175)
  shikimate + ATP = 3-phosphoshikimate + ADP + H(+) [RHEA:13121]
Step 6 of 7: 3-phosphoshikimate 1-carboxyvinyltransferase (EC 2.5.1.19). Genes: aroA (SAMN05660653_00726, A0A1G6B1G8)
  3-phosphoshikimate + phosphoenolpyruvate = 5-O-(1-carboxyvinyl)-3-phosphoshikimate + phosphate [RHEA:21256]
Step 7 of 7: chorismate synthase (EC 4.2.3.5). Genes: aroC (SAMN05660653_00244, A0A1G6A905)
  5-O-(1-carboxyvinyl)-3-phosphoshikimate = chorismate + phosphate [RHEA:21020]
